Lipoate biosynthesis in Stygiolobus azoricus FC6

Genome GCF_009729035.1 (Crenarchaeota); 1 of 3 orthologous groups present.

- LplA, Lipoate-protein ligase A (COG0095; EC 6.3.1.20): D1868_RS09880 (WP_156007718.1, 364 aa), D1868_RS09920 (WP_156007726.1, 344 aa), D1868_RS10060 (WP_156007751.1, 240 aa)
  L-lysyl-[lipoyl-carrier protein] + (R)-lipoate + ATP = N(6)-[(R)-lipoyl]-L-lysyl-[lipoyl-carrier protein] + AMP + diphosphate + H(+)
Not found in this genome: LipA (COG0320), LipB (COG0321)
